Acarbose and validamycin biosynthesis - Candidatus Pantoea soli
KEGG pathway pdis00525
Organism: Candidatus Pantoea soli (Prokaryotes > Bacteria > Enterobacteria > Pantoea)
Genes are placed on KEGG's reference pathway by orthology. The organism may not use every step.
Class: Metabolism > Biosynthesis of other secondary metabolites

[Reactions]
* D-Glucose 1-phosphate => dTDP-glucose. dTTP + D-Glucose 1-phosphate <=> Diphosphate + dTDP-glucose (R02328, EC 2.7.7.24). Catalysed by glucose-1-phosphate thymidylyltransferase: rfbA (D8B20_00605), rfbA (D8B20_10315).
* dTDP-glucose => dTDP-4-oxo-6-deoxy-D-glucose. dTDP-glucose <=> dTDP-4-oxo-6-deoxy-D-glucose + H2O (R06513, EC 4.2.1.46). Catalysed by dTDP-glucose 4,6-dehydratase: rfbB (D8B20_00600).
